H2BW1: predicted functional interactions
Reactome functional interaction network. Organism: Homo sapiens.

- H2BW1 has a predicted functional interaction (classifier score) with H2AC21 (0.89), NAP1L3 (0.90).